Organism: Novosphingobium fluoreni. Proteins placed by automatic annotation (unreviewed entries).

Sub-pathway: cob(II)yrinate a,c-diamide from sirohydrochlorin (anaerobic route)
Step 10 of 10: cobyrinate a,c-diamide synthase (glutamine-hydrolyzing) (EC 6.3.5.11). Genes: cbiA (GGR39_002517, A0A7W6C3B7)
  cob(II)yrinate + 2 L-glutamine + 2 ATP + 2 H2O = cob(II)yrinate a,c diamide + 2 L-glutamate + 2 ADP + 2 phosphate + 2 H(+) [RHEA:26289]

Sub-pathway: adenosylcobalamin from cob(II)yrinate a,c-diamide
Step 2 of 7: corrinoid adenosyltransferase (EC 2.5.1.17). Genes: GGR39_002275 (A0A7W6C4E8)
  2 cob(II)yrinate a,c diamide + reduced [electron-transfer flavoprotein] + 2 ATP = 2 adenosylcob(III)yrinate a,c-diamide + 2 triphosphate + oxidized [electron-transfer flavoprotein] + 3 H(+) [RHEA:11528]
  2 cob(II)alamin + reduced [electron-transfer flavoprotein] + 2 ATP = 2 adenosylcob(III)alamin + 2 triphosphate + oxidized [electron-transfer flavoprotein] + 3 H(+) [RHEA:28671]
Step 2 of 7: corrinoid adenosyltransferase (EC 2.5.1.17). Genes: GGR39_000592 (A0A7W6BW21)
  2 cob(II)alamin + reduced [electron-transfer flavoprotein] + 2 ATP = 2 adenosylcob(III)alamin + 2 triphosphate + oxidized [electron-transfer flavoprotein] + 3 H(+) [RHEA:28671]
  2 cob(II)yrinate a,c diamide + reduced [electron-transfer flavoprotein] + 2 ATP = 2 adenosylcob(III)yrinate a,c-diamide + 2 triphosphate + oxidized [electron-transfer flavoprotein] + 3 H(+) [RHEA:11528]
Step 5 of 7: adenosylcobinamide-phosphate guanylyltransferase (EC 2.7.7.62); adenosylcobinamide kinase (EC 2.7.1.156). Genes: GGR39_002287 (A0A7W6C532)
  adenosylcob(III)inamide phosphate + GTP + H(+) = adenosylcob(III)inamide-GDP + diphosphate [RHEA:22712]
  adenosylcob(III)inamide + ATP = adenosylcob(III)inamide phosphate + ADP + H(+) [RHEA:15769]
  adenosylcob(III)inamide + GTP = adenosylcob(III)inamide phosphate + GDP + H(+) [RHEA:15765]
Step 7 of 7: adenosylcobinamide-GDP ribazoletransferase (EC 2.7.8.26). Genes: cobS (GGR39_002284, A0A7W6C197)
  alpha-ribazole + adenosylcob(III)inamide-GDP = adenosylcob(III)alamin + GMP + H(+) [RHEA:16049]
  alpha-ribazole 5'-phosphate + adenosylcob(III)inamide-GDP = adenosylcob(III)alamin 5'-phosphate + GMP + H(+) [RHEA:23560]

Not placed at a step:
Other members. Genes: cobD (GGR39_002286, A0A7W6C2W8), GGR39_002521 (A0A7W6C4S8), GGR39_002518 (A0A7W6C5G7), cobQ (GGR39_002288, A0A7W6C6W3), GGR39_002520 (A0A7W6C9H0), GGR39_002522 (A0A7W6FYU3), GGR39_002524 (A0A7W6FZ17), GGR39_002523 (A0A7W6FZ92)

Pathway: adenosylcobalamin biosynthesis (cofactor biosynthesis) in Novosphingobium fluoreni.
